Pathway: Fatty acid biosynthesis - Francisella philomiragia GA01-2794
KEGG pathway fpz00061
Organism: Francisella philomiragia GA01-2794 (Prokaryotes > Bacteria > other Gammaproteobacteria > Francisella)
Derived from the reference map by orthology, which does not show that the pathway is active here.
Class: Metabolism > Lipid metabolism

## Fatty acid biosynthesis, elongation (module M00083, complete in this genome)
1) Acetyl-[acyl-carrier protein] + Malonyl-[acyl-carrier protein] => Acetoacetyl-[acp]. Acetyl-[acyl-carrier protein] + Malonyl-[acyl-carrier protein] <=> Acetoacetyl-[acp] + CO2 + Acyl-carrier protein (R04355, EC 2.3.1.179, 2.3.1.41). Catalysed by 3-oxoacyl-[acyl-carrier-protein] synthase I: LA55_1794; 3-oxoacyl-[acyl-carrier-protein] synthase II: fabF (LA55_1510), LA55_1791.
2) Acetoacetyl-[acp] <=> (3R)-3-Hydroxybutanoyl-[acyl-carrier protein]. (3R)-3-Hydroxybutanoyl-[acyl-carrier protein] + NADP+ <=> Acetoacetyl-[acp] + NADPH + H+ (R04533, EC 1.1.1.100). Catalysed by 3-oxoacyl-[acyl-carrier protein] reductase: fabG (LA55_1508), LA55_1792.
3) (3R)-3-Hydroxybutanoyl-[acyl-carrier protein] <=> But-2-enoyl-[acyl-carrier protein]. (3R)-3-Hydroxybutanoyl-[acyl-carrier protein] <=> But-2-enoyl-[acyl-carrier protein] + H2O (R04428, EC 4.2.1.59). Catalysed by 3-hydroxyacyl-[acyl-carrier-protein] dehydratase: fabZ (LA55_1712), LA55_1801.
4) But-2-enoyl-[acyl-carrier protein] <=> Butyryl-[acp]. Butyryl-[acp] + NAD+ <=> But-2-enoyl-[acyl-carrier protein] + NADH + H+ (R04429, EC 1.3.1.9). Catalysed by enoyl-[acyl-carrier protein] reductase I: fabI (LA55_1382). Alternatively: Butyryl-[acp] + NADP+ <=> But-2-enoyl-[acyl-carrier protein] + NADPH + H+ (R04430, EC 1.3.1.10). Catalysed by enoyl-[acyl-carrier protein] reductase I: fabI.
5) Butyryl-[acp] + Malonyl-[acyl-carrier protein] => 3-Oxohexanoyl-[acp]. Butyryl-[acp] + Malonyl-[acyl-carrier protein] <=> 3-Oxohexanoyl-[acp] + CO2 + Acyl-carrier protein (R04952, EC 2.3.1.179, 2.3.1.41). Catalysed by 3-oxoacyl-[acyl-carrier-protein] synthase I: LA55_1794; 3-oxoacyl-[acyl-carrier-protein] synthase II: fabF, LA55_1791.
6) 3-Oxohexanoyl-[acp] <=> (3R)-3-Hydroxyhexanoyl-[acyl-carrier protein]. (3R)-3-Hydroxyhexanoyl-[acyl-carrier protein] + NADP+ <=> 3-Oxohexanoyl-[acp] + NADPH + H+ (R04953, EC 1.1.1.100). Catalysed by 3-oxoacyl-[acyl-carrier protein] reductase: fabG, LA55_1792.
7) (3R)-3-Hydroxyhexanoyl-[acyl-carrier protein] <=> trans-Hex-2-enoyl-[acp]. (3R)-3-Hydroxyhexanoyl-[acyl-carrier protein] <=> trans-Hex-2-enoyl-[acp] + H2O (R04954, EC 4.2.1.59). Catalysed by 3-hydroxyacyl-[acyl-carrier-protein] dehydratase: fabZ, LA55_1801.
8) trans-Hex-2-enoyl-[acp] <=> Hexanoyl-[acp]. Hexanoyl-[acp] + NAD+ <=> trans-Hex-2-enoyl-[acp] + NADH + H+ (R04955, EC 1.3.1.9). Catalysed by enoyl-[acyl-carrier protein] reductase I: fabI. Alternatively: Hexanoyl-[acp] + NADP+ <=> trans-Hex-2-enoyl-[acp] + NADPH + H+ (R04956, EC 1.3.1.10). Catalysed by enoyl-[acyl-carrier protein] reductase I: fabI.
9) Hexanoyl-[acp] + Malonyl-[acyl-carrier protein] => 3-Oxooctanoyl-[acp]. Hexanoyl-[acp] + Malonyl-[acyl-carrier protein] <=> 3-Oxooctanoyl-[acp] + CO2 + Acyl-carrier protein (R04957, EC 2.3.1.179, 2.3.1.41). Catalysed by 3-oxoacyl-[acyl-carrier-protein] synthase I: LA55_1794; 3-oxoacyl-[acyl-carrier-protein] synthase II: fabF, LA55_1791.
10) 3-Oxooctanoyl-[acp] <=> (3R)-3-Hydroxyoctanoyl-[acyl-carrier protein]. (3R)-3-Hydroxyoctanoyl-[acyl-carrier protein] + NADP+ <=> 3-Oxooctanoyl-[acp] + NADPH + H+ (R04536, EC 1.1.1.100). Catalysed by 3-oxoacyl-[acyl-carrier protein] reductase: fabG, LA55_1792.
11) (3R)-3-Hydroxyoctanoyl-[acyl-carrier protein] <=> trans-Oct-2-enoyl-[acp]. (3R)-3-Hydroxyoctanoyl-[acyl-carrier protein] <=> trans-Oct-2-enoyl-[acp] + H2O (R04537, EC 4.2.1.59). Catalysed by 3-hydroxyacyl-[acyl-carrier-protein] dehydratase: fabZ, LA55_1801.
12) trans-Oct-2-enoyl-[acp] <=> Octanoyl-[acp]. Octanoyl-[acp] + NAD+ <=> trans-Oct-2-enoyl-[acp] + NADH + H+ (R04958, EC 1.3.1.9). Catalysed by enoyl-[acyl-carrier protein] reductase I: fabI. Alternatively: Octanoyl-[acp] + NADP+ <=> trans-Oct-2-enoyl-[acp] + NADPH + H+ (R04959, EC 1.3.1.10). Catalysed by enoyl-[acyl-carrier protein] reductase I: fabI.
13) Octanoyl-[acp] + Malonyl-[acyl-carrier protein] => 3-Oxodecanoyl-[acp]. Octanoyl-[acp] + Malonyl-[acyl-carrier protein] <=> 3-Oxodecanoyl-[acp] + CO2 + Acyl-carrier protein (R04960, EC 2.3.1.179, 2.3.1.41). Catalysed by 3-oxoacyl-[acyl-carrier-protein] synthase I: LA55_1794; 3-oxoacyl-[acyl-carrier-protein] synthase II: fabF, LA55_1791.
14) 3-Oxodecanoyl-[acp] <=> (3R)-3-Hydroxydecanoyl-[acyl-carrier protein]. (3R)-3-Hydroxydecanoyl-[acyl-carrier protein] + NADP+ <=> 3-Oxodecanoyl-[acp] + NADPH (R04534, EC 1.1.1.100). Catalysed by 3-oxoacyl-[acyl-carrier protein] reductase: fabG, LA55_1792.
15) (3R)-3-Hydroxydecanoyl-[acyl-carrier protein] <=> trans-Dec-2-enoyl-[acp]. (3R)-3-Hydroxydecanoyl-[acyl-carrier protein] <=> trans-Dec-2-enoyl-[acp] + H2O (R04535, EC 4.2.1.59). Catalysed by 3-hydroxyacyl-[acyl-carrier-protein] dehydratase: fabZ, LA55_1801.
16) trans-Dec-2-enoyl-[acp] <=> Decanoyl-[acp]. Decanoyl-[acp] + NAD+ <=> trans-Dec-2-enoyl-[acp] + NADH + H+ (R04961, EC 1.3.1.9). Catalysed by enoyl-[acyl-carrier protein] reductase I: fabI. Alternatively: Decanoyl-[acp] + NADP+ <=> trans-Dec-2-enoyl-[acp] + NADPH + H+ (R04962, EC 1.3.1.10). Catalysed by enoyl-[acyl-carrier protein] reductase I: fabI.
17) Decanoyl-[acp] + Malonyl-[acyl-carrier protein] => 3-Oxododecanoyl-[acp]. Decanoyl-[acp] + Malonyl-[acyl-carrier protein] <=> 3-Oxododecanoyl-[acp] + CO2 + Acyl-carrier protein (R04963, EC 2.3.1.179, 2.3.1.41). Catalysed by 3-oxoacyl-[acyl-carrier-protein] synthase I: LA55_1794; 3-oxoacyl-[acyl-carrier-protein] synthase II: fabF, LA55_1791.
18) 3-Oxododecanoyl-[acp] <=> (3R)-3-Hydroxydodecanoyl-[acyl-carrier protein]. (3R)-3-Hydroxydodecanoyl-[acyl-carrier protein] + NADP+ <=> 3-Oxododecanoyl-[acp] + NADPH + H+ (R04964, EC 1.1.1.100). Catalysed by 3-oxoacyl-[acyl-carrier protein] reductase: fabG, LA55_1792.
19) (3R)-3-Hydroxydodecanoyl-[acyl-carrier protein] <=> trans-Dodec-2-enoyl-[acp]. (3R)-3-Hydroxydodecanoyl-[acyl-carrier protein] <=> trans-Dodec-2-enoyl-[acp] + H2O (R04965, EC 4.2.1.59). Catalysed by 3-hydroxyacyl-[acyl-carrier-protein] dehydratase: fabZ, LA55_1801.
20) trans-Dodec-2-enoyl-[acp] <=> Dodecanoyl-[acyl-carrier protein]. Dodecanoyl-[acyl-carrier protein] + NAD+ <=> trans-Dodec-2-enoyl-[acp] + NADH + H+ (R04724, EC 1.3.1.9). Catalysed by enoyl-[acyl-carrier protein] reductase I: fabI. Alternatively: Dodecanoyl-[acyl-carrier protein] + NADP+ <=> trans-Dodec-2-enoyl-[acp] + NADPH + H+ (R04725, EC 1.3.1.10). Catalysed by enoyl-[acyl-carrier protein] reductase I: fabI.
21) Dodecanoyl-[acyl-carrier protein] + Malonyl-[acyl-carrier protein] => 3-Oxotetradecanoyl-[acp]. Dodecanoyl-[acyl-carrier protein] + Malonyl-[acyl-carrier protein] <=> 3-Oxotetradecanoyl-[acp] + CO2 + Acyl-carrier protein (R04726, EC 2.3.1.179, 2.3.1.41). Catalysed by 3-oxoacyl-[acyl-carrier-protein] synthase I: LA55_1794; 3-oxoacyl-[acyl-carrier-protein] synthase II: fabF, LA55_1791.
22) 3-Oxotetradecanoyl-[acp] <=> (3R)-3-Hydroxytetradecanoyl-[acyl-carrier protein]. (3R)-3-Hydroxytetradecanoyl-[acyl-carrier protein] + NADP+ <=> 3-Oxotetradecanoyl-[acp] + NADPH + H+ (R04566, EC 1.1.1.100). Catalysed by 3-oxoacyl-[acyl-carrier protein] reductase: fabG, LA55_1792.
23) (3R)-3-Hydroxytetradecanoyl-[acyl-carrier protein] <=> trans-Tetradec-2-enoyl-[acp]. (3R)-3-Hydroxytetradecanoyl-[acyl-carrier protein] <=> trans-Tetradec-2-enoyl-[acp] + H2O (R04568, EC 4.2.1.59). Catalysed by 3-hydroxyacyl-[acyl-carrier-protein] dehydratase: fabZ, LA55_1801.
24) trans-Tetradec-2-enoyl-[acp] <=> Tetradecanoyl-[acp]. Tetradecanoyl-[acp] + NAD+ <=> trans-Tetradec-2-enoyl-[acp] + NADH + H+ (R04966, EC 1.3.1.9). Catalysed by enoyl-[acyl-carrier protein] reductase I: fabI. Alternatively: Tetradecanoyl-[acp] + NADP+ <=> trans-Tetradec-2-enoyl-[acp] + NADPH + H+ (R04967, EC 1.3.1.10). Catalysed by enoyl-[acyl-carrier protein] reductase I: fabI.
25) Tetradecanoyl-[acp] + Malonyl-[acyl-carrier protein] => 3-Oxohexadecanoyl-[acp]. Tetradecanoyl-[acp] + Malonyl-[acyl-carrier protein] <=> 3-Oxohexadecanoyl-[acp] + CO2 + Acyl-carrier protein (R04968, EC 2.3.1.179, 2.3.1.41). Catalysed by 3-oxoacyl-[acyl-carrier-protein] synthase I: LA55_1794; 3-oxoacyl-[acyl-carrier-protein] synthase II: fabF, LA55_1791.
26) 3-Oxohexadecanoyl-[acp] <=> (3R)-3-Hydroxypalmitoyl-[acyl-carrier protein]. (3R)-3-Hydroxypalmitoyl-[acyl-carrier protein] + NADP+ <=> 3-Oxohexadecanoyl-[acp] + NADPH + H+ (R04543, EC 1.1.1.100). Catalysed by 3-oxoacyl-[acyl-carrier protein] reductase: fabG, LA55_1792.
27) (3R)-3-Hydroxypalmitoyl-[acyl-carrier protein] <=> trans-Hexadec-2-enoyl-[acp]. (3R)-3-Hydroxypalmitoyl-[acyl-carrier protein] <=> trans-Hexadec-2-enoyl-[acp] + H2O (R04544, EC 4.2.1.59). Catalysed by 3-hydroxyacyl-[acyl-carrier-protein] dehydratase: fabZ, LA55_1801.
28) trans-Hexadec-2-enoyl-[acp] <=> Hexadecanoyl-[acp]. Hexadecanoyl-[acp] + NAD+ <=> trans-Hexadec-2-enoyl-[acp] + NADH + H+ (R04969, EC 1.3.1.9). Catalysed by enoyl-[acyl-carrier protein] reductase I: fabI. Alternatively: Hexadecanoyl-[acp] + NADP+ <=> trans-Hexadec-2-enoyl-[acp] + NADPH + H+ (R04970, EC 1.3.1.10). Catalysed by enoyl-[acyl-carrier protein] reductase I: fabI.

## Fatty acid biosynthesis, initiation (module M00082, complete in this genome)
1) Acetyl-CoA <=> Malonyl-CoA. ATP + Acetyl-CoA + HCO3- <=> ADP + Orthophosphate + Malonyl-CoA (R00742, EC 6.4.1.2). Catalysed by acetyl-CoA carboxylase, biotin carboxylase subunit: accC (LA55_572); acetyl-CoA carboxylase carboxyl transferase subunit alpha: accA (LA55_1740); acetyl-CoA carboxylase carboxyl transferase subunit beta: accD (LA55_259); acetyl-CoA carboxylase biotin carboxyl carrier protein: accB (LA55_571).
2) Malonyl-CoA => Malonyl-[acyl-carrier protein]. Malonyl-CoA + Acyl-carrier protein <=> CoA + Malonyl-[acyl-carrier protein] (R01626, EC 2.3.1.39). Catalysed by [acyl-carrier-protein] S-malonyltransferase: fabD (LA55_1507).
3) From the substrate of step 1: Acetyl-CoA => Acetyl-[acyl-carrier protein]. Reaction R01624. No gene is listed for this step.
4) Acetyl-[acyl-carrier protein] + Malonyl-[acyl-carrier protein] => Acetoacetyl-[acp]. Reaction R04355 (LA55_1794, fabF, LA55_1791), as in step 1 of module M00083.
Alternative to steps 3-4: Acetyl-CoA + Malonyl-[acyl-carrier protein] => Acetoacetyl-[acp]. Acetyl-CoA + Malonyl-[acyl-carrier protein] <=> Acetoacetyl-[acp] + CoA + CO2 (R10707, EC 2.3.1.180). Catalysed by 3-oxoacyl-[acyl-carrier-protein] synthase III: fabH (LA55_1506).

## Further reactions
Hexadecanoic acid => Palmitoyl-CoA. ATP + Hexadecanoic acid + CoA <=> AMP + Palmitoyl-CoA + Diphosphate (R01280, EC 6.2.1.3). Catalysed by long-chain-fatty-acid---CoA ligase: LA55_1433, LA55_1671.
Acyl-[acyl-carrier protein] + Malonyl-[acyl-carrier protein] => 3-Oxoacyl-[acyl-carrier protein]. Acyl-[acyl-carrier protein] + Malonyl-[acyl-carrier protein] <=> 3-Oxoacyl-[acyl-carrier protein] + CO2 + Acyl-carrier protein (R02768, EC 2.3.1.179, 2.3.1.41). Catalysed by 3-oxoacyl-[acyl-carrier-protein] synthase I: LA55_1794; 3-oxoacyl-[acyl-carrier-protein] synthase II: fabF, LA55_1791.
3-Oxoacyl-[acyl-carrier protein] <=> (3R)-3-Hydroxyacyl-[acyl-carrier protein]. (3R)-3-Hydroxyacyl-[acyl-carrier protein] + NADP+ <=> 3-Oxoacyl-[acyl-carrier protein] + NADPH + H+ (R02767, EC 1.1.1.100). Catalysed by 3-oxoacyl-[acyl-carrier protein] reductase: fabG, LA55_1792.
(3R)-3-Hydroxyacyl-[acyl-carrier protein] <=> trans-2,3-Dehydroacyl-[acyl-carrier protein]. (3R)-3-Hydroxyacyl-[acyl-carrier protein] <=> trans-2,3-Dehydroacyl-[acyl-carrier protein] + H2O (R10208, EC 4.2.1.59). Catalysed by 3-hydroxyacyl-[acyl-carrier-protein] dehydratase: fabZ, LA55_1801.
trans-2,3-Dehydroacyl-[acyl-carrier protein] <=> Acyl-[acyl-carrier protein]. Acyl-[acyl-carrier protein] + NAD+ <=> trans-2,3-Dehydroacyl-[acyl-carrier protein] + NADH + H+ (R01403, EC 1.3.1.9). Catalysed by enoyl-[acyl-carrier protein] reductase I: fabI.
trans-2,3-Dehydroacyl-[acyl-carrier protein] <=> Acyl-[acyl-carrier protein]. Acyl-[acyl-carrier protein] + NADP+ <=> trans-2,3-Dehydroacyl-[acyl-carrier protein] + NADPH + H+ (R01404, EC 1.3.1.10). Catalysed by enoyl-[acyl-carrier protein] reductase I: fabI.
Hexadecanoyl-[acp] + Malonyl-[acyl-carrier protein] => 3-Oxostearoyl-[acp]. Hexadecanoyl-[acp] + Malonyl-[acyl-carrier protein] <=> 3-Oxostearoyl-[acp] + Acyl-carrier protein + CO2 (R07762, EC 2.3.1.179, 2.3.1.41). Catalysed by 3-oxoacyl-[acyl-carrier-protein] synthase I: LA55_1794; 3-oxoacyl-[acyl-carrier-protein] synthase II: fabF, LA55_1791.
3-Oxostearoyl-[acp] <=> (3R)-3-Hydroxyoctadecanoyl-[acyl-carrier protein]. 3-Oxostearoyl-[acp] + NADPH + H+ <=> (3R)-3-Hydroxyoctadecanoyl-[acyl-carrier protein] + NADP+ (R07763, EC 1.1.1.100). Catalysed by 3-oxoacyl-[acyl-carrier protein] reductase: fabG, LA55_1792.
(3R)-3-Hydroxyoctadecanoyl-[acyl-carrier protein] <=> (2E)-Octadecenoyl-[acp]. (3R)-3-Hydroxyoctadecanoyl-[acyl-carrier protein] <=> (2E)-Octadecenoyl-[acp] + H2O (R07764, EC 2.3.1.-, 4.2.1.-). Catalysed by 3-hydroxyacyl-[acyl-carrier-protein] dehydratase: fabZ, LA55_1801.
(2E)-Octadecenoyl-[acp] <=> Octadecanoyl-[acyl-carrier protein]. (2E)-Octadecenoyl-[acp] + NADH + H+ <=> Octadecanoyl-[acyl-carrier protein] + NAD+ (R07765, EC 1.3.1.9). Catalysed by enoyl-[acyl-carrier protein] reductase I: fabI.
Long-chain fatty acid => Long-chain acyl-CoA. ATP + Long-chain fatty acid + CoA <=> AMP + Diphosphate + Long-chain acyl-CoA (R00390, EC 6.2.1.3). Catalysed by long-chain-fatty-acid---CoA ligase: LA55_1433, LA55_1671.

## Other genes on the map
acpP (LA55_1509): acyl carrier protein [K02078]
LA55_1797: phosphopantetheine attachment site family protein [K02078]
LA55_1798: phosphopantetheine attachment site family protein [K02078]

## Modules complete in this genome
beta-Oxidation, acyl-CoA synthesis (M00086)
Fatty acid biosynthesis, initiation (M00082)
Fatty acid biosynthesis, elongation (M00083)
